Organism: Catharus ustulatus. Proteins placed by automatic annotation (unreviewed entries).

Sub-pathway: L-methionine from L-homocysteine (MetH route)
Step 1 of 1: methionine synthase (EC 2.1.1.13). Genes: MTR (A0A8C3UG44)
  (6S)-5-methyl-5,6,7,8-tetrahydrofolate + L-homocysteine = (6S)-5,6,7,8-tetrahydrofolate + L-methionine [RHEA:11172]

Not placed at a step:
Other members. Genes: LOC117010773 (A0A8C3UCT5)

Pathway: L-methionine biosynthesis via de novo pathway (amino-acid biosynthesis) in Catharus ustulatus.
